Phenylalanine, tyrosine and tryptophan biosynthesis in Leptotrichia massiliensis
Subsystem of 1852388.3 (emmamglass/ProbioticsAndWomensHealth), a genome-scale metabolic model of Leptotrichia massiliensis. It holds 19 reactions and 23 genes.
The model file names no subsystems; reactions are grouped by the subsystem or pathway that their identifiers have in BiGG, VMH, KEGG or MetaCyc, so a group may be only a fragment of its pathway.
Gene identifiers with a prefix, such as lhf:JCM16775_0871, appear to be sequence matches in KEGG and can belong to other species.

1. L-Arogenate hydro-lyase (decarboxylating) (rxn19253_c), EC 4.2.1.51, 4.2.1.91
   Pretyrosine + H+ => CO2 + L-Phenylalanine + H2O  (cytosol)
   Genes: lhf:JCM16775_0871 or dho:Dia5BBH33_14200 or fva:FV113G1_16900 or lri:NCTC12151_00836 or ful:C4N20_13790 or lne:FZC33_18180

2. ATP:shikimate 3-phosphotransferase (rxn38710_c), EC 2.7.1.71
   Shikimate + ATP <=> 3-phosphoshikimate + ADP + H+  (cytosol)
   Genes: lba:Lebu_1666

3. 3-Phosphoshikimate 1-Carboxyvinyltransferase (rxn33166_c), EC 2.5.1.19
   Phosphoenolpyruvate + 3-phosphoshikimate => 5-O--1-Carboxyvinyl-3-phosphoshikimate + Phosphate  (cytosol)
   Genes: lwd:JCM16777_1780

4. Chorismate Synthase (rxn32460_c), EC 4.2.3.5
   5-O--1-Carboxyvinyl-3-phosphoshikimate => Phosphate + Chorismate  (cytosol)
   Genes: lhf:JCM16775_0442

5. Chorismate Mutase (rxn33299_c), EC 5.4.99.5
   Chorismate => Prephenate  (cytosol)
   Genes: lhf:JCM16775_0871

6. Prephenate Dehydratase (rxn33346_c), EC 4.2.1.51, 4.2.1.91
   Prephenate + H+ => Phenylpyruvate + H2O + CO2  (cytosol)
   Genes: lhf:JCM16775_0871 or dho:Dia5BBH33_14200 or fva:FV113G1_16900 or lri:NCTC12151_00836 or ful:C4N20_13790 or lne:FZC33_18180

7. L-arogenate:2-oxoglutarate aminotransferase (rxn37694_c), EC 2.6.1.57, 2.6.1.78
   Oxaloacetate + Pretyrosine <=> L-Aspartate + Prephenate  (cytosol)
   Genes: mdv:C5Q96_00430

8. Prephenate Dehydrogenase (rxn33078_c), EC 1.3.1.12
   NAD + Prephenate => NADH + CO2 + p-hydroxyphenylpyruvate  (cytosol)
   Genes: lte:JMUB4039_0348

9. ANS (rxn38043_c), EC 4.1.3.27
   L-Glutamine + Chorismate => Anthranilate + Pyruvate + L-Glutamate + H+  (cytosol)
   Genes: bba:Bd0234 or lhf:JCM16775_1551 or lhf:JCM16775_1550

10. ANPRT (rxn38274_c), EC 2.4.2.18
   Anthranilate + PRPP => N-5-phosphoribosyl-anthranilate + PPi + H+  (cytosol)
   Genes: lhf:JCM16775_1551 or daa:AKL17_1428

11. Pra Isomerase (rxn28082_c), EC 5.3.1.24
   N-5-phosphoribosyl-anthranilate <=> 1-(2-carboxyphenylamino)-1-deoxyribulose 5-phosphate  (cytosol)
   Genes: lhg:JMUB5056_0850

12. 1-(2-Carboxyphenylamino)-1-deoxy-D-ribulose-5-phosphate (rxn33706_c), EC 4.1.1.48
   H+ + 1-(2-carboxyphenylamino)-1-deoxyribulose 5-phosphate => H2O + CO2 + Indoleglycerol phosphate  (cytosol)
   Genes: lsz:JCM16776_1161

13. (1S,2R)-1-C-(Indol-3-Yl)Glycerol 3-Phosphate D-Glyceraldehyde-3-Phosphate-Lyase (rxn33281_c), EC 4.1.2.8, 4.2.1.20
   Indoleglycerol phosphate <=> indol + Glyceraldehyde3-phosphate  (cytosol)
   Genes: lsz:JCM16776_1158 or lhg:JMUB5056_0849

14. L-Serine hydro-lyase (adding indoleglycerol-phosphate) (rxn30979_c), EC 4.2.1.122, 4.2.1.20
   L-Serine + indol => L-Tryptophan + H2O  (cytosol)
   Genes: lsz:JCM16776_1158 or lhg:JMUB5056_0849

15. Chorismate Pyruvate-Lyase (Amino-Accepting; Anthranilate-Forming) (rxn32242_c), EC 4.1.3.27
   NH3 + Chorismate => H2O + Pyruvate + H+ + Anthranilate  (cytosol)
   Genes: bba:Bd0234 or lhf:JCM16775_1551 or lhf:JCM16775_1550

16. Shikimate 5-Dehydrogenase (rxn27110_c), EC 1.1.1.25, 1.1.1.282
   NADP + Shikimate <=> NADPH + H+ + 3-Dehydroshikimate  (cytosol)
   Genes: lte:JMUB4039_1825

17. 3-DEHYDROQUINATE-DEHYDRATASE-RXN (rxn30580_c), EC 4.2.1.10
   5-Dehydroquinate <=> H2O + 3-Dehydroshikimate  (cytosol)
   Genes: lsz:JCM16776_1464

18. Dahpsyn-Rxn.N (rxn38069_c), EC 2.5.1.54, 4.1.2.15
   H2O + Phosphoenolpyruvate + D-Erythrose4-phosphate => Phosphate + DAHP  (cytosol)
   Genes: lhf:JCM16775_0431

19. 3-Dehydroquinate-Synthase-Rxn.D (rxn32559_c), EC 4.2.3.4
   DAHP => Phosphate + 5-Dehydroquinate  (cytosol)
   Genes: lhg:JMUB5056_0398